Organism: Dictyostelium discoideum

Inferred computationally, by protein orthology, from the curated human pathway; names of forms and residue numbers follow that pathway's proteins.

Steps:

Reaction 1: Formation of pre-mRNPs
Alternative Splicing Factors + capped, methylated pre-mRNA:CBC Complex -> capped, methylated pre-mRNP:CBC complex
Takes place in: nucleoplasm
Where:
  Alternative Splicing Factors = any of PCBP1 (DDB_G0291059), PCBP2 (DDB_G0291059), PTBP1 (DDB_G0284321), RBMX (DDB_G0290307), shuttling HNRNPs, TRA2B (DDB_G0290307), RBM10 (DDB_G0269006)
  shuttling HNRNPs = any of HNRNPD (DDB_G0279695), HNRNPK (DDB_G0291059), HNRNPL (DDB_G0278105), HNRNPM (DDB_G0284167)
  capped, methylated pre-mRNA:CBC Complex = complex of RNA Polymerase II holoenzyme complex (hyperphosphorylated):TFIIF complex, Cap Binding Complex (CBC), Ghost homologue of pre-mRNA, capped and methylated
  RNA Polymerase II holoenzyme complex (hyperphosphorylated):TFIIF complex = complex of RNA Polymerase II holoenzyme complex (hyperphosphorylated), TFIIF
  RNA Polymerase II holoenzyme complex (hyperphosphorylated) = complex of POLR2K, POLR2B, p-S2,S5(CTD)-POLR2A (polr2a), POLR2H, POLR2L, POLR2C, POLR2J, POLR2F, POLR2D, POLR2G, POLR2I (rpb9), POLR2E
  p-S2,S5(CTD)-POLR2A (polr2a): with O-phospho-L-serine at 1843, O-phospho-L-serine at 1847, O-phospho-L-serine at 1850, O-phospho-L-serine at 1857, O-phospho-L-serine at 1861, O-phospho-L-serine at 1864, O-phospho-L-serine at 1868, O-phospho-L-serine at 1871, O-phospho-L-serine at 1875, O-phospho-L-serine at 1878, O-phospho-L-serine at 1882, O-phospho-L-serine at 1889, O-phospho-L-serine at 1892, O-phospho-L-serine at 1896, O-phospho-L-serine at 1899, O-phospho-L-serine at 1906, O-phospho-L-serine at 1910, O-phospho-L-serine at 1913, O-phospho-L-serine at 1917, O-phospho-L-serine at 1920, O-phospho-L-serine at 1924, O-phospho-L-serine at 1927, O-phospho-L-serine at 1931, O-phospho-L-serine at 1934
  TFIIF = complex of GTF2F2, GTF2F1
  Cap Binding Complex (CBC) = complex of NCBP2, NCBP1
  capped, methylated pre-mRNP:CBC complex = complex of Alternative Splicing Factors, capped, methylated pre-mRNA:CBC Complex
PMID: 8352591

Participating genes (sub-pathways included) (152): DDB_G0267796, DDB_G0268774, DDB_G0269006, DDB_G0269284, DDB_G0269926, DDB_G0270450, DDB_G0271728, DDB_G0271962, DDB_G0275633, DDB_G0277375, DDB_G0278105, DDB_G0278425, DDB_G0279003, DDB_G0279177, DDB_G0279317, DDB_G0279695, DDB_G0281261, DDB_G0281431, DDB_G0281687, DDB_G0282087, DDB_G0283495, DDB_G0283901, DDB_G0284167, DDB_G0284321, DDB_G0285057, DDB_G0285361, DDB_G0285363, DDB_G0285403, DDB_G0285709, DDB_G0285715, DDB_G0289053, DDB_G0289547, DDB_G0289963, DDB_G0290307, DDB_G0290649, DDB_G0291059, DDB_G0292240, DDB_G0292648, DDB_G0292710, DDB_G0293064, DDB_G0293636, DDB_G0293674, DDB_G0293678, DDB_G0295793, aqr, ascc3l, bud31, cdc40, cdc5l, clp1, cpsf1, cpsf2, cpsf3, cpsf4, crnkl1, cstf1, cstf2, cstf3, ctnnbl1, cwc15-1, cwc15-2, cypB, cypD, cypE, ddx17, ddx41, ddx42, dhx15, dhx35, dhx8, eftud2, fam32, fam50, fip1l1, gtf2f1, gtf2f2, helB1, helD, hspB, hspE-1, isy1, magoh, ncbp1, ncbp2, nudt21, pabpn1, papA, pcf11, phf5a, plrg1, polr2a, polr2b, polr2c, polr2d, polr2e, polr2f, polr2g, polr2h, polr2j, polr2k, polr2l, ppiA, ppiD, ppil2, ppil3, pppB, ppwd1, prp18, prp19, prp40, prpf8, rbm8A, rpb9, sf3a1, sf3a2, sf3a3, sf3b1, sf3b2, sf3b3, sf3b4, sf3b5, slu7, snrnp40, snrnp70, snrpA1, snrpC, snrpD1, snrpD3, snrpE, snrpG, snrpb, snrpb2, snrpd2, snrpf, snwA, spf27, syf2, sympk, tifA, u2af1, u2af2, uap56, ubqB, ubqD, ubqF, ubqG, ubqH, ubqI, ubqJ, ubqO, xab2, yju2

Pathway: Processing of Capped Intron-Containing Pre-mRNA
Reactome R-DDI-72203

Parent pathway: Metabolism of RNA
Child pathways:
- mRNA 3'-end processing
- mRNA Splicing